L-lysine degradation via saccharopine pathway in Novosphingobium kunmingense

Class: Amino-acid degradation. Proteins placed by automatic annotation (unreviewed entries).

Sub-pathway: glutaryl-CoA from L-lysine
Step 6 of 6: dihydrolipoyllysine-residue succinyltransferase (EC 2.3.1.61). Genes: B0I00_3175 (A0A2N0H352)
  N(6)-[(R)-dihydrolipoyl]-L-lysyl-[protein] + succinyl-CoA = N(6)-[(R)-S(8)-succinyldihydrolipoyl]-L-lysyl-[protein] + CoA [RHEA:15213]
